# Protein biosynthesis > ribosome biogenesis > large ribosomal subunit (LSU) > LSU processome > pre-60S ribosomal subunit nuclear export > NOC export complexes > component NOC3

Organism: Carica papaya
Source: MapMan bin assignment (PLAZA 5.0)

Genes assigned to this bin (1):
- Cpa.g.sc4.30

Identifier: 17.1.2.2.2.1.3
Parent bin: Protein biosynthesis > ribosome biogenesis > large ribosomal subunit (LSU) > LSU processome > pre-60S ribosomal subunit nuclear export > NOC export complexes
